Subunit: BPNT2
Organism: Homo sapiens

Predicted complexes listed under this subunit:
1. MAN1A1, BPNT2 [hu.MAP3]